Organism: Sinomonas atrocyanea. Proteins placed by automatic annotation (unreviewed entries).

Sub-pathway: L-seryl-tRNA(Sec) from L-serine and tRNA(Sec)
Step 1 of 1: serine--tRNA ligase (EC 6.1.1.11). Genes: serS (SA2016_0262, A0A126ZV50)
  tRNA(Ser) + L-serine + ATP = L-seryl-tRNA(Ser) + AMP + diphosphate + H(+) [RHEA:12292]
  tRNA(Sec) + L-serine + ATP = L-seryl-tRNA(Sec) + AMP + diphosphate + H(+) [RHEA:42580]

Sub-pathway: selenocysteinyl-tRNA(Sec) from L-seryl-tRNA(Sec) (bacterial route)
Step 1 of 1: L-seryl-tRNA(Sec) selenium transferase (EC 2.9.1.1). Genes: selA (SA2016_1525, A0A127A3H7)
  L-seryl-tRNA(Sec) + selenophosphate + H(+) = L-selenocysteinyl-tRNA(Sec) + phosphate [RHEA:22728]

Pathway: selenocysteinyl-tRNA(Sec) biosynthesis (aminoacyl-trna biosynthesis) in Sinomonas atrocyanea.
